Nitrogen metabolism in Methanothermobacter marburgensis str. Marburg
Subsystem of KBase model GCF_000145295.1, a genome-scale metabolic model of Methanothermobacter marburgensis str. Marburg. It holds 4 reactions and 4 genes.
The model file names no subsystems; reactions are grouped by the subsystem or pathway that their identifiers have in BiGG, VMH, KEGG or MetaCyc, so a group may be only a fragment of its pathway.

reaction | equation | compartment | EC | gene rule | PMID
carbonate hydro-lyase (carbon-dioxide-forming) | H+ + H2CO3 ⇌ H2O + CO2 | cytosol | 4.2.1.1 | MTBMA_RS00830 | -
reduced ferredoxin:dinitrogen oxidoreductase (ATP-hydrolysing) | 16 H2O + 16 ATP + N2 + 8 Reducedferredoxin ⇌ 16 ADP + 16 Phosphate + 2 NH3 + 6 H+ + 8 Oxidizedferredoxin + H2 | cytosol | 1.18.6.1 | MTBMA_RS00730 or MTBMA_RS00735 or nifH | -
ammonia:ferricytochrome-c oxidoreductase | 2 H2O + NH3 + 6 Cytochrome c3+ → 8 H+ + Nitrite + 6 Cytochrome c2+ | cytosol | 1.7.2.2 | - | -
Nitrite reductase (NAD(P)H) | 3 NADPH + 5 H+ + Nitrite → 2 H2O + 3 NADP + NH3 | cytosol | 1.7.1.4 | - | -

Genes: MTBMA_RS00830, MTBMA_RS00730, MTBMA_RS00735, nifH